L-arginine biosynthesis in Brevibacterium casei S18

Class: Amino-acid biosynthesis. Proteins placed by automatic annotation (unreviewed entries).

Sub-pathway: N(2)-acetyl-L-ornithine from L-glutamate
Step 1 of 4: amino-acid N-acetyltransferase (EC 2.3.1.1); glutamate N-acetyltransferase (EC 2.3.1.35). Genes: argJ (C272_15973, K9AUF7)
  L-glutamate + acetyl-CoA = N-acetyl-L-glutamate + CoA + H(+) [RHEA:24292]
  N(2)-acetyl-L-ornithine + L-glutamate = N-acetyl-L-glutamate + L-ornithine [RHEA:15349]
Step 2 of 4: acetylglutamate kinase (EC 2.7.2.8). Genes: argB (C272_15968, K9ACQ8)
  N-acetyl-L-glutamate + ATP = N-acetyl-L-glutamyl 5-phosphate + ADP [RHEA:14629]
Step 3 of 4: N-acetyl-gamma-glutamyl-phosphate reductase (EC 1.2.1.38). Genes: argC (C272_15978, K9AG76)
  N-acetyl-L-glutamate 5-semialdehyde + phosphate + NADP(+) = N-acetyl-L-glutamyl 5-phosphate + NADPH + H(+) [RHEA:21588]
Step 4 of 4: acetylornithine transaminase (EC 2.6.1.11). Genes: argD (C272_15963, K9ACZ9)
  N(2)-acetyl-L-ornithine + 2-oxoglutarate = N-acetyl-L-glutamate 5-semialdehyde + L-glutamate [RHEA:18049]

Sub-pathway: carbamoyl phosphate from bicarbonate
Step 1 of 1: carbamoyl-phosphate synthase (glutamine-hydrolyzing) (EC 6.3.5.5). Genes: carA (C272_06850, K9AKT2)
  hydrogencarbonate + L-glutamine + 2 ATP + H2O = carbamoyl phosphate + L-glutamate + 2 ADP + phosphate + 2 H(+) [RHEA:18633]
  L-glutamine + H2O = L-glutamate + NH4(+) [RHEA:15889]
Step 1 of 1: carbamoyl-phosphate synthase (glutamine-hydrolyzing) (EC 6.3.5.5); carbamoyl-phosphate synthase (ammonia) (EC 6.3.4.16). Genes: carB (C272_06855, K9AKZ8)
  hydrogencarbonate + L-glutamine + 2 ATP + H2O = carbamoyl phosphate + L-glutamate + 2 ADP + phosphate + 2 H(+) [RHEA:18633]
  hydrogencarbonate + NH4(+) + 2 ATP = carbamoyl phosphate + 2 ADP + phosphate + 2 H(+) [RHEA:18029]

Sub-pathway: L-arginine from L-ornithine and carbamoyl phosphate
Step 2 of 3: argininosuccinate synthase (EC 6.3.4.5). Genes: argG (C272_15687, K9AGH8)
  L-citrulline + L-aspartate + ATP = 2-(N(omega)-L-arginino)succinate + AMP + diphosphate + H(+) [RHEA:10932]
Step 3 of 3: argininosuccinate lyase (EC 4.3.2.1). Genes: argH (C272_15948, K9AUF3)
  2-(N(omega)-L-arginino)succinate = fumarate + L-arginine [RHEA:24020]

Not placed at a step:
Other members. Genes: argR (C272_15953, K9AG71)
